One subsystem of EMBL GEMs Nitratireductor basaltis UMTGB225, a genome-scale metabolic model of Nitratireductor basaltis UMTGB225: 10 reactions and 14 genes.
The model file names no subsystems; reactions are grouped by the subsystem or pathway that their identifiers have in BiGG, VMH, KEGG or MetaCyc, so a group may be only a fragment of its pathway.

reaction | equation | compartment | EC | gene rule | PMID
D-serine dehydrogenase | NADP+ + D-Serine <=> 2-Aminomalonate semialdehyde + H+ + NADPH | cytosol | - | WP_036484979.1 | -
L-serine dehydrogenase | NADP+ + L-Serine <=> 2-Aminomalonate semialdehyde + H+ + NADPH | cytosol | 1.1.1.276 | WP_036484979.1 | -
Glycerate kinase | ATP + (R)-Glycerate => D-Glycerate 2-phosphate + ADP + H+ | cytosol | 2.7.1.31 | WP_036478608.1 | -
Phosphoglycerate dehydrogenase | 3-Phospho-D-glycerate + NAD+ => 3-Phosphohydroxypyruvate + H+ + NADH | cytosol | 1.1.1.95 | WP_036482767.1 or WP_036486065.1 or WP_081871058.1 | -
Phosphoserine transaminase | 3-Phosphohydroxypyruvate + L-Glutamate => 2-Oxoglutarate + O-Phospho-L-serine | cytosol | 2.6.1.52 | WP_036486064.1 | -
Phosphoserine phosphatase (L-serine) | H2O + O-Phospho-L-serine => Phosphate + L-Serine | cytosol | 3.1.3.3 | WP_036479893.1 | -
Glycine hydroxymethyltransferase, reversible | L-Serine + 5,6,7,8-Tetrahydrofolate <=> Glycine + H2O + 5,10-Methylenetetrahydrofolate | cytosol | 2.1.2.1 | WP_036481308.1 | -
Glycine C-acetyltransferase | Acetyl-CoA + Glycine <=> L-2-Amino-3-oxobutanoate + CoA | cytosol | 2.3.1.37 | WP_036482291.1 or WP_051914265.1 | -
L-serine deaminase | L-Serine => Ammonium + Pyruvate | cytosol | 4.3.1.19 | WP_036480829.1 or WP_051913756.1 | -
L-threonine dehydrogenase | NAD+ + L-Threonine => L-2-Amino-3-oxobutanoate + H+ + NADH | cytosol | 1.1.1.103 | WP_036482289.1 or WP_036484060.1 | -

Genes: WP_036484979.1, WP_036481308.1, WP_036482291.1, WP_051914265.1, WP_036478608.1, WP_036482767.1, WP_036486065.1, WP_081871058.1, WP_036486064.1, WP_036479893.1, WP_036480829.1, WP_051913756.1, WP_036482289.1, WP_036484060.1

Subsystem: Glycine and Serine Metabolism